Organism: Ascaris lumbricoides. Proteins placed by automatic annotation (unreviewed entries).

Other members. Genes: A0A0M3I5F4

Pathway: phosphatidylethanolamine biosynthesis (phospholipid metabolism) in Ascaris lumbricoides.
